Prephenate biosynthesis in Gimesia panareensis

Class: Metabolic intermediate biosynthesis. Proteins placed by automatic annotation (unreviewed entries).

Sub-pathway: prephenate from chorismate
Step 1 of 1: chorismate mutase (EC 5.4.99.5); prephenate dehydratase (EC 4.2.1.51). Genes: pheA (Enr10x_27940, A0A517Q772)
  chorismate = prephenate [RHEA:13897]
  prephenate + H(+) = 3-phenylpyruvate + CO2 + H2O [RHEA:21648]
